A KEGG organism pathway
Organism: Swingsia samuiensis (Prokaryotes > Bacteria > Alphaproteobacteria > Swingsia)
Genes are placed on KEGG's reference pathway by orthology. The organism may not use every step.

[Reaction sequence 1]
1. 5-Phospho-alpha-D-ribose 1-diphosphate + L-Glutamine => 5-Phosphoribosylamine. 5-Phosphoribosylamine + Diphosphate + L-Glutamate <=> L-Glutamine + 5-Phospho-alpha-D-ribose 1-diphosphate + H2O (R01072, EC 2.4.2.14). Catalysed by amidophosphoribosyltransferase: E3D00_06525.
2. 5-Phosphoribosylamine => 5'-Phosphoribosylglycinamide. ATP + 5-Phosphoribosylamine + Glycine <=> ADP + Orthophosphate + 5'-Phosphoribosylglycinamide (R04144, EC 6.3.4.13). Catalysed by phosphoribosylamine---glycine ligase: purD (E3D00_07665).
3. 5'-Phosphoribosylglycinamide => 5'-Phosphoribosyl-N-formylglycinamide. 10-Formyltetrahydrofolate + 5'-Phosphoribosylglycinamide <=> Tetrahydrofolate + 5'-Phosphoribosyl-N-formylglycinamide (R04325, EC 2.1.2.2). Catalysed by phosphoribosylglycinamide formyltransferase 1: E3D00_08595.
4. 5'-Phosphoribosyl-N-formylglycinamide => 2-(Formamido)-N1-(5'-phosphoribosyl)acetamidine. ATP + 5'-Phosphoribosyl-N-formylglycinamide + L-Glutamine + H2O <=> ADP + Orthophosphate + 2-(Formamido)-N1-(5'-phosphoribosyl)acetamidine + L-Glutamate (R04463, EC 6.3.5.3). Catalysed by phosphoribosylformylglycinamidine synthase subunit PurS: purS (E3D00_09870); phosphoribosylformylglycinamidine synthase subunit PurQ / glutaminase: purQ (E3D00_09880); phosphoribosylformylglycinamidine synthase subunit PurL: purL (E3D00_09885).
5. 2-(Formamido)-N1-(5'-phosphoribosyl)acetamidine => Aminoimidazole ribotide. ATP + 2-(Formamido)-N1-(5'-phosphoribosyl)acetamidine <=> ADP + Orthophosphate + Aminoimidazole ribotide (R04208, EC 6.3.3.1). Catalysed by phosphoribosylformylglycinamidine cyclo-ligase: E3D00_08600.
6. Aminoimidazole ribotide => 5-Carboxyamino-1-(5-phospho-D-ribosyl)imidazole. ATP + Aminoimidazole ribotide + HCO3- <=> ADP + Orthophosphate + 5-Carboxyamino-1-(5-phospho-D-ribosyl)imidazole (R07404, EC 6.3.4.18). Catalysed by 5-(carboxyamino)imidazole ribonucleotide synthase: E3D00_10110.
7. 5-Carboxyamino-1-(5-phospho-D-ribosyl)imidazole <=> 1-(5-Phospho-D-ribosyl)-5-amino-4-imidazolecarboxylate (R07405, EC 5.4.99.18). Catalysed by 5-(carboxyamino)imidazole ribonucleotide mutase: purE (E3D00_10115).
8. 1-(5-Phospho-D-ribosyl)-5-amino-4-imidazolecarboxylate <=> 1-(5'-Phosphoribosyl)-5-amino-4-(N-succinocarboxamide)-imidazole. ATP + 1-(5-Phospho-D-ribosyl)-5-amino-4-imidazolecarboxylate + L-Aspartate <=> ADP + Orthophosphate + 1-(5'-Phosphoribosyl)-5-amino-4-(N-succinocarboxamide)-imidazole (R04591, EC 6.3.2.6). Catalysed by phosphoribosylaminoimidazole-succinocarboxamide synthase: E3D00_09865.
9. 1-(5'-Phosphoribosyl)-5-amino-4-(N-succinocarboxamide)-imidazole <=> 1-(5'-Phosphoribosyl)-5-amino-4-imidazolecarboxamide. 1-(5'-Phosphoribosyl)-5-amino-4-(N-succinocarboxamide)-imidazole <=> Fumarate + 1-(5'-Phosphoribosyl)-5-amino-4-imidazolecarboxamide (R04559, EC 4.3.2.2). Catalysed by adenylosuccinate lyase: E3D00_09860.
10. 1-(5'-Phosphoribosyl)-5-amino-4-imidazolecarboxamide => 1-(5'-Phosphoribosyl)-5-formamido-4-imidazolecarboxamide. 10-Formyltetrahydrofolate + 1-(5'-Phosphoribosyl)-5-amino-4-imidazolecarboxamide <=> Tetrahydrofolate + 1-(5'-Phosphoribosyl)-5-formamido-4-imidazolecarboxamide (R04560, EC 2.1.2.3). Catalysed by phosphoribosylaminoimidazolecarboxamide formyltransferase / IMP cyclohydrolase: purH (E3D00_07095).
11. 1-(5'-Phosphoribosyl)-5-formamido-4-imidazolecarboxamide <=> IMP. IMP + H2O <=> 1-(5'-Phosphoribosyl)-5-formamido-4-imidazolecarboxamide (R01127, EC 3.5.4.10). Catalysed by phosphoribosylaminoimidazolecarboxamide formyltransferase / IMP cyclohydrolase: purH.

[Reaction sequence 2]
1. IMP => Xanthosine 5'-phosphate. IMP + NAD+ + H2O <=> Xanthosine 5'-phosphate + NADH + H+ (R01130, EC 1.1.1.205). Catalysed by IMP dehydrogenase: guaB (E3D00_09690).
2. Xanthosine 5'-phosphate => GMP. ATP + Xanthosine 5'-phosphate + Ammonia <=> AMP + Diphosphate + GMP (R01230, EC 6.3.5.2). Catalysed by GMP synthase (glutamine-hydrolysing): guaA (E3D00_08670). Alternatively: ATP + Xanthosine 5'-phosphate + L-Glutamine + H2O <=> AMP + Diphosphate + GMP + L-Glutamate (R01231, EC 6.3.5.2). Catalysed by GMP synthase (glutamine-hydrolysing): guaA.
3. GMP <=> GDP. ATP + GMP <=> ADP + GDP (R00332, EC 2.7.4.8). Catalysed by guanylate kinase: E3D00_04275.
4. GDP <=> GTP. ATP + GDP <=> ADP + GTP (R00330, EC 2.7.4.6). Catalysed by nucleoside-diphosphate kinase: E3D00_08570.

[Reaction sequence 3]
1. IMP => N6-(1,2-Dicarboxyethyl)-AMP. GTP + IMP + L-Aspartate <=> GDP + Orthophosphate + N6-(1,2-Dicarboxyethyl)-AMP (R01135, EC 6.3.4.4). Catalysed by adenylosuccinate synthase: E3D00_06290.
2. N6-(1,2-Dicarboxyethyl)-AMP => AMP. N6-(1,2-Dicarboxyethyl)-AMP <=> Fumarate + AMP (R01083, EC 4.3.2.2). Catalysed by adenylosuccinate lyase: E3D00_09860.
3. AMP <=> ADP. ATP + AMP <=> 2 ADP (R00127, EC 2.7.4.3). Catalysed by adenylate kinase: E3D00_01900.
4. ADP <=> ATP. ATP + NDP <=> ADP + Nucleoside triphosphate (R00331, EC 2.7.4.6). Catalysed by nucleoside-diphosphate kinase: E3D00_08570.

[Reaction sequence 4]
1. ADP => dADP. dADP + Thioredoxin disulfide + H2O <=> Thioredoxin + ADP (R02017, EC 1.17.4.1). Catalysed by ribonucleoside-diphosphate reductase alpha chain: E3D00_08875, E3D00_04730; ribonucleoside-diphosphate reductase beta chain: E3D00_08880.
2. dADP <=> dATP. ATP + dADP <=> ADP + dATP (R01137, EC 2.7.4.6). Catalysed by nucleoside-diphosphate kinase: E3D00_08570.
3. New starting compound: GDP => dGDP. dGDP + Thioredoxin disulfide + H2O <=> GDP + Thioredoxin (R02019, EC 1.17.4.1). Catalysed by ribonucleoside-diphosphate reductase alpha chain: E3D00_08875, E3D00_04730; ribonucleoside-diphosphate reductase beta chain: E3D00_08880.
4. dGDP <=> dGTP. ATP + dGDP <=> ADP + dGTP (R01857, EC 2.7.4.6). Catalysed by nucleoside-diphosphate kinase: E3D00_08570.
5. New starting compound: CDP => dCDP. dCDP + Thioredoxin disulfide + H2O <=> Thioredoxin + CDP (R02024, EC 1.17.4.1). Catalysed by ribonucleoside-diphosphate reductase alpha chain: E3D00_08875, E3D00_04730; ribonucleoside-diphosphate reductase beta chain: E3D00_08880.
6. dCDP => dCTP. ATP + dCDP <=> ADP + dCTP (R02326, EC 2.7.4.6). Catalysed by nucleoside-diphosphate kinase: E3D00_08570.
7. New starting compound: UDP => dUDP. dUDP + Thioredoxin disulfide + H2O <=> Thioredoxin + UDP (R02018, EC 1.17.4.1). Catalysed by ribonucleoside-diphosphate reductase alpha chain: E3D00_08875, E3D00_04730; ribonucleoside-diphosphate reductase beta chain: E3D00_08880.
8. dUDP => dUTP. ATP + dUDP <=> ADP + dUTP (R02331, EC 2.7.4.6). Catalysed by nucleoside-diphosphate kinase: E3D00_08570.

[Further reactions]
  Adenosine => Inosine. Adenosine + H2O <=> Inosine + Ammonia (R01560, EC 3.5.4.4). Catalysed by purine-nucleoside/S-methyl-5'-thioadenosine phosphorylase / adenosine deaminase: pgeF (E3D00_04815).
  Inosine <=> Hypoxanthine. Inosine + Orthophosphate <=> Hypoxanthine + alpha-D-Ribose 1-phosphate (R01863, EC 2.4.2.1). Catalysed by purine-nucleoside/S-methyl-5'-thioadenosine phosphorylase / adenosine deaminase: pgeF.
  Guanosine <=> Guanine. Guanosine + Orthophosphate <=> Guanine + alpha-D-Ribose 1-phosphate (R02147, EC 2.4.2.1). Catalysed by purine-nucleoside/S-methyl-5'-thioadenosine phosphorylase / adenosine deaminase: pgeF.
  D-Ribose 5-phosphate => 5-Phospho-alpha-D-ribose 1-diphosphate. ATP + D-Ribose 5-phosphate <=> AMP + 5-Phospho-alpha-D-ribose 1-diphosphate (R01049, EC 2.7.6.1). Catalysed by ribose-phosphate pyrophosphokinase: E3D00_04175.
  1-(5'-Phosphoribosyl)-5-amino-4-imidazolecarboxamide <=> 5-Amino-4-imidazolecarboxyamide. 1-(5'-Phosphoribosyl)-5-amino-4-imidazolecarboxamide + Diphosphate <=> 5-Amino-4-imidazolecarboxyamide + 5-Phospho-alpha-D-ribose 1-diphosphate (R04378, EC 2.4.2.7). Catalysed by adenine phosphoribosyltransferase: E3D00_05255.
  dAMP <=> dADP. ATP + dAMP <=> ADP + dADP (R01547, EC 2.7.4.3). Catalysed by adenylate kinase: E3D00_01900.
  AMP <=> Adenine. AMP + Diphosphate <=> Adenine + 5-Phospho-alpha-D-ribose 1-diphosphate (R00190, EC 2.4.2.7). Catalysed by adenine phosphoribosyltransferase: E3D00_05255.
  Adenosine <=> Adenine. Adenosine + Orthophosphate <=> Adenine + alpha-D-Ribose 1-phosphate (R01561, EC 2.4.2.1). Catalysed by purine-nucleoside/S-methyl-5'-thioadenosine phosphorylase / adenosine deaminase: pgeF.
  Xanthine => Xanthosine 5'-phosphate. Xanthosine 5'-phosphate + Diphosphate <=> Xanthine + 5-Phospho-alpha-D-ribose 1-diphosphate (R02142, EC 2.4.2.22). Catalysed by xanthine phosphoribosyltransferase: E3D00_00890.
  ATP => AMP. ATP + H2O <=> AMP + Diphosphate (R00087, EC 3.6.1.9). Catalysed by nucleoside triphosphate diphosphatase: mazG (E3D00_06265).
  ATP => 3',5'-Cyclic AMP. ATP <=> 3',5'-Cyclic AMP + Diphosphate (R00089, EC 4.6.1.1). Catalysed by adenylate cyclase: E3D00_09015.
  Guanine => GMP. GMP + Diphosphate <=> Guanine + 5-Phospho-alpha-D-ribose 1-diphosphate (R01229, EC 2.4.2.22). Catalysed by xanthine phosphoribosyltransferase: E3D00_00890.
  dGTP => dGMP. dGTP + H2O <=> dGMP + Diphosphate (R01855, EC 3.6.1.-). Catalysed by XTP/dITP diphosphohydrolase: rdgB (E3D00_03420).
  dGMP <=> dGDP. ATP + dGMP <=> ADP + dGDP (R02090, EC 2.7.4.8). Catalysed by guanylate kinase: E3D00_04275.
  N6-Succino-2-amino-2'-deoxyadenylate => dZMP. N6-Succino-2-amino-2'-deoxyadenylate <=> dZMP + Fumarate (R12851, EC 4.3.2.2). Catalysed by adenylosuccinate lyase: E3D00_09860.
  dZMP => dZDP. dZMP + ATP <=> dZDP + ADP (R12852, EC 2.7.4.8). Catalysed by guanylate kinase: E3D00_04275.
  dZDP => dZTP. dZDP + ATP <=> dZTP + ADP (R12853, EC 2.7.4.6). Catalysed by nucleoside-diphosphate kinase: E3D00_08570.
  dGTP => Deoxyguanosine. dGTP + H2O <=> Deoxyguanosine + Triphosphate (R01856, EC 3.1.5.1). Catalysed by dGTPase: E3D00_07780.
  GTP => GMP. GTP + H2O <=> GMP + Diphosphate (R00426, EC 3.6.1.9). Catalysed by nucleoside triphosphate diphosphatase: mazG.
  GTP => Guanosine 3'-diphosphate 5'-triphosphate. ATP + GTP <=> AMP + Guanosine 3'-diphosphate 5'-triphosphate (R00429, EC 2.7.6.5). Catalysed by GTP diphosphokinase / guanosine-3',5'-bis(diphosphate) 3'-diphosphatase: E3D00_08035.
  Guanosine 3'-diphosphate 5'-triphosphate <=> Guanosine 3',5'-bis(diphosphate). Guanosine 3'-diphosphate 5'-triphosphate + H2O <=> Guanosine 3',5'-bis(diphosphate) + Orthophosphate (R03409, EC 3.6.1.11, 3.6.1.40). Catalysed by exopolyphosphatase / guanosine-5'-triphosphate,3'-diphosphate pyrophosphatase: E3D00_09680, ppx (E3D00_08615).
  Guanosine 3',5'-bis(diphosphate) <=> GDP. Guanosine 3',5'-bis(diphosphate) + H2O <=> GDP + Diphosphate (R00336, EC 3.1.7.2). Catalysed by GTP diphosphokinase / guanosine-3',5'-bis(diphosphate) 3'-diphosphatase: E3D00_08035.
  GTP => 3',5'-Cyclic GMP. GTP <=> 3',5'-Cyclic GMP + Diphosphate (R00434, EC 4.6.1.1). Catalysed by adenylate cyclase: E3D00_09015.
  IDP <=> ITP. ATP + IDP <=> ADP + ITP (R00722, EC 2.7.4.6). Catalysed by nucleoside-diphosphate kinase: E3D00_08570.
  ITP => IMP. ITP + H2O <=> IMP + Diphosphate (R00720, EC 3.6.1.66). Catalysed by XTP/dITP diphosphohydrolase: rdgB; nucleoside triphosphate diphosphatase: mazG.
  ADP-ribose => D-Ribose 5-phosphate. ADP-ribose + H2O <=> AMP + D-Ribose 5-phosphate (R01054, EC 3.6.1.13, 3.6.1.-). Catalysed by ADP-ribose diphosphatase: E3D00_05230.
  alpha-D-Ribose 1-phosphate <=> D-Ribose 5-phosphate (R01057, EC 5.4.2.2). Catalysed by phosphoglucomutase: E3D00_05395.
  XTP => Xanthosine 5'-phosphate. XTP + H2O <=> Xanthosine 5'-phosphate + Diphosphate (R02720, EC 3.6.1.66). Catalysed by XTP/dITP diphosphohydrolase: rdgB.
  dIDP <=> dITP. ATP + dIDP <=> ADP + dITP (R03530, EC 2.7.4.6). Catalysed by nucleoside-diphosphate kinase: E3D00_08570.
  dITP => 2'-Deoxyinosine 5'-phosphate. dITP + H2O <=> 2'-Deoxyinosine 5'-phosphate + Diphosphate (R03531, EC 3.6.1.66). Catalysed by XTP/dITP diphosphohydrolase: rdgB.
  2',3'-Cyclic AMP => 3'-AMP. 2',3'-Cyclic AMP + H2O <=> 3'-AMP (R03537, EC 3.1.4.16). Catalysed by 2',3'-cyclic-nucleotide 2'-phosphodiesterase: E3D00_01275.
  2',3'-Cyclic GMP => Guanosine 3'-phosphate. 2',3'-Cyclic GMP + H2O <=> Guanosine 3'-phosphate (R05135, EC 3.1.4.16). Catalysed by 2',3'-cyclic-nucleotide 2'-phosphodiesterase: E3D00_01275.
  Sulfate => Adenylyl sulfate. ATP + Sulfate <=> Diphosphate + Adenylyl sulfate (R00529, EC 2.7.7.4). Catalysed by bifunctional enzyme CysN/CysC: cysC (E3D00_04020).
  Adenylyl sulfate => 3'-Phosphoadenylyl sulfate. ATP + Adenylyl sulfate <=> ADP + 3'-Phosphoadenylyl sulfate (R00509, EC 2.7.1.25). Catalysed by bifunctional enzyme CysN/CysC: cysC.

Name of this pathway: Purine metabolism - Swingsia samuiensis
KEGG pathway ssam00230
Class: Metabolism > Nucleotide metabolism

[Modules complete in this genome]
  De novo purine biosynthesis, PRPP + glutamine => IMP (M00048)
  Adenine ribonucleotide biosynthesis, IMP => ADP,ATP (M00049)
  Guanine ribonucleotide biosynthesis, IMP => GDP,GTP (M00050)
  Deoxyribonucleotide biosynthesis, ADP/GDP/CDP/UDP => dATP/dGTP/dCTP/dUTP (M00053)
  PRPP biosynthesis, ribose-5P => PRPP (M00005)
